# ABC transporters - Dialister pneumosintes
KEGG pathway dpn02010
Organism: Dialister pneumosintes (Prokaryotes > Bacteria > other Bacillota > Dialister)
Projected from a reference pathway through KEGG orthologs, so not all of it need apply to this organism.
Class: Environmental Information Processing > Membrane transport

The ATP-binding cassette (ABC) transporters form one of the largest known protein families, and are widespread in bacteria, archaea, and eukaryotes. They couple ATP hydrolysis to active transport of a wide variety of substrates such as ions, sugars, lipids, sterols, peptides, proteins, and drugs. The structure of a prokaryotic ABC transporter usually consists of three components; typically two integral membrane proteins each having six transmembrane segments, two peripheral proteins that bind and hydrolyze ATP, and a periplasmic (or lipoprotein) substrate-binding protein. Many of the genes for the three components form operons as in fact observed in many bacterial and archaeal genomes. On the other hand, in a typical eukaryotic ABC transporter, the membrane spanning protein and the ATP-binding protein are fused, forming a multi-domain protein with the membrane-spanning domain (MSD) and the nucleotide-binding domain (NBD).

## Interactions and regulation (reference wiring, genes placed by orthology)
- Key: -> activation, -| inhibition, => induced expression, =| repressed expression, --- binding, -+- dissociation, ..> indirect effect, -/- lost interaction, ... state change.
- L-Glutamine is linked to the complex of glnQ + BCB69_02905 [glnP] (relation type not given)
- Fe3+ is linked to BCB69_02970 [afuA] (relation type not given)
- Lipopolysaccharide is linked to the complex of BCB69_01490 [lptB] + BCB69_01495 [lptG] (relation type not given)
- D-Methionine is linked to the complex of BCB69_01940 [metN] + BCB69_01935 [metI] + BCB69_01015 [metQ] (relation type not given)
- Phospholipid is linked to the complex of BCB69_03450 [mlaF] + BCB69_03455 [mlaE] + BCB69_03445 [mlaD] (relation type not given)
- Zinc cation is linked to the complex of BCB69_04845 [znuC]/BCB69_05650 [znuC] + BCB69_04850 [znuB]/BCB69_05645 [znuB] + BCB69_04840 [znuA]/BCB69_05655 [znuA] (relation type not given)
- Zinc cation/Manganese/Fe2+ is linked to the complex of BCB69_00635 [troB] + BCB69_00625 [troD] + BCB69_00630 [troC] + BCB69_00640 [troA] (relation type not given)
- AI-2/D-Ribose/D-Xylose is linked to the complex of BCB69_04180 [rbsA] + rbsC + BCB69_04170 [rbsB] (relation type not given)
- Biotin is linked to BCB69_01420 [bioY]/BCB69_01530 [bioY] (relation type not given)
- Biotin is linked to the complex of BCB69_01055 [ecfT]/BCB69_03255 [ecfT] + BCB69_01045 [ecfA1]/BCB69_03265 [ecfA1] + BCB69_01420 [bioY]/BCB69_01530 [bioY] + BCB69_01050 [ecfA2]/BCB69_03260 [ecfA2] (relation type not given)

## Genes
- BCB69_02970: hypothetical protein [K02012]
- BCB69_03445: mammalian cell entry protein [K02067]
- BCB69_03455: hypothetical protein [K02066]
- BCB69_03450: ABC transporter ATP-binding protein [K02065]
- BCB69_04170: D-ribose ABC transporter substrate-binding protein [K10439]
- rbsC (BCB69_04175): ribose ABC transporter permease [K10440]
- BCB69_04180: D-xylose ABC transporter ATP-binding protein [K10441; EC 7.5.2.7]
- BCB69_04185: D-ribose pyranase [K06726; EC 5.4.99.62]
- BCB69_02905: nickel transporter [K10037]
- glnQ (BCB69_02900): glutamine ABC transporter ATP-binding protein [K10038; EC 7.4.2.1]
- BCB69_01015: methionine ABC transporter substrate-binding protein [K02073]
- BCB69_01935: methionine ABC transporter permease [K02072]
- BCB69_01940: methionine ABC transporter ATP-binding protein [K02071]
- BCB69_04840: ABC transporter substrate-binding protein [K09815]
- BCB69_05655: ABC transporter substrate-binding protein [K09815]
- BCB69_04850: metal ABC transporter permease [K09816]
- BCB69_05645: ABC transporter [K09816]
- BCB69_04845: metal ABC transporter ATP-binding protein [K09817; EC 7.2.2.20]
- BCB69_05650: ABC transporter [K09817; EC 7.2.2.20]
- BCB69_00640: manganese transporter [K11707]
- BCB69_00630: zinc ABC transporter permease [K11708]
- BCB69_00625: zinc ABC transporter permease [K11709]
- BCB69_00635: peptide transporter [K11710; EC 7.2.2.5]
- BCB69_01420: biotin biosynthesis protein BioY [K03523]
- BCB69_01530: biotin transporter BioY [K03523]
- BCB69_01055: transporter [K16785]
- BCB69_03255: cobalt transporter [K16785]
- BCB69_01045: energy-coupling factor transporter ATPase [K16786; EC 7.-.-.-]
- BCB69_03265: ABC transporter ATP-binding protein [K16786; EC 7.-.-.-]
- BCB69_01050: energy-coupling factor transporter ATPase [K16787; EC 7.-.-.-]
- BCB69_03260: ABC transporter [K16787; EC 7.-.-.-]
- BCB69_01495: LPS export ABC transporter permease LptG [K11720]
- BCB69_01490: LPS export ABC transporter ATP-binding protein [K06861; EC 7.5.2.5]
- BCB69_02240: cell division protein FtsX [K09811]
- BCB69_02235: cell division ATP-binding protein FtsE [K09812]
- BCB69_00045: ABC transporter ATP-binding protein [K14698; EC 7.-.-.-]
- BCB69_00050: ABC transporter ATP-binding protein [K14699; EC 7.-.-.-]
- BCB69_01440: ABC transporter ATP-binding protein [K11085; EC 7.5.2.6]

## Compounds on the reference map, across all species
Orthophosphate; L-Glutamate; D-Glucose; Heme; Manganese; Glycine; Zinc cation; L-Alanine; L-Lysine; L-Aspartate; Glutathione; Sulfate; L-Arginine; L-Glutamine; L-Serine; Copper; L-Ornithine; L-Phenylalanine; Urea; Nitrite; Sucrose; sn-Glycerol 3-phosphate; D-Fructose; Oligopeptide; Dipeptide; Choline; Glycerol; Biotin; D-Ribose; L-Leucine; Putrescine; L-Histidine; myo-Inositol; N-Acetyl-D-glucosamine; L-Proline; L-Amino acid; D-Mannose; Cobalt ion; D-Xylose; L-Valine; Cellobiose; L-Threonine; Maltose; Adenosine; Lactose; Nitrate; Taurine; Riboflavin; L-Arabinose; HCO3-; Nickel; Inosine; Uridine; Spermidine; Thiosulfate; Deoxyguanosine; D-Galacturonate; Lipopolysaccharide; Thiamine; Xylitol; Guanosine; Mannitol; L-Isoleucine; 5-Aminolevulinate; Pectate; Cytidine; Carnitine; L-Cystine; Raffinose; Erythritol; Deoxyuridine; Deoxyadenosine; Betaine; D-Sorbitol; D-Methionine; Phospholipid; Deoxycytidine; Choline sulfate; Cyclomaltodextrin; alpha,alpha-Trehalose; Orthophosphoric monoester; Hydroxyproline; Inositol 1-phosphate; 4-Trimethylammoniobutanoate; 4-Amino-5-hydroxymethyl-2-methylpyrimidine; Sodium cation; Cyanate; D-Allose; Phthalate; Xylobiose; Bacitracin; Chitobiose; Nopaline; D-Rhamnose; Xanthosine; Lipoprotein; Maltotriose; Maltodextrin; Oleandomycin; Isomaltotriose; Digalacturonate; 2-Aminoethylphosphonate; Galactose oligosaccharide; Methyl beta-D-galactoside; (E)-4-(Trimethylammonio)but-2-enoate; Octopine; Ciprofloxacin; Melibiose; Deoxyinosine; Vitamin B12; Fe(III)hydroxamate; Fe(III)dicitrate; Fe-enterobactin; Molybdate; Norfloxacin; Capsular polysaccharide; Lipo-oligosaccharide; Teichoic acid; Hemine; Sparfloxacin; Moxifloxacin; Polymyxin B; Colistin sulfate; Fe2+; Fe3+; Alkanesulfonate; Coelichelin; AI-2; Mannopine; Nickel(2+); N-Formyl-4-amino-5-aminomethyl-2-methylpyrimidine; alpha-1,5-L-Arabinobiose; alpha-1,5-L-Arabinotriose; alpha-1,5-L-Arabinotetraose; Aldotetraouronic acid; Tungstate; D-Galactofuranose; S-Methyl-L-cysteine; Maltotetraose
